One subsystem of Gut microbiome atlas model msp_0962, a genome-scale metabolic model of unclassified Anaerotruncus (metagenomic species pangenome msp_0962): 9 reactions.
The model file names no subsystems; reactions are grouped by the subsystem or pathway that their identifiers have in BiGG, VMH, KEGG or MetaCyc, so a group may be only a fragment of its pathway.

1. acetaldehyde:NAD+ oxidoreductase (CoA-acetylating), EC 1.2.1.10
   NAD + CoA + Acetaldehyde -> NADH + Acetyl-CoA + H+  (cytosol)

2. L-Phenylalanine:2-oxoglutarate aminotransferase, EC 2.6.1.1, 2.6.1.1, 2.6.1.9, 2.6.1.5, 2.6.1.57, 2.6.1.58, 2.6.1.9
   2-Oxoglutarate + L-Phenylalanine <-> L-Glutamate + Phenylpyruvate  (cytosol)

3. D-Phenylalanine:2-oxoglutarate aminotransferase, EC 2.6.1.21
   2-Oxoglutarate + D-Phenylalanine <-> Phenylpyruvate + D-Glutamate  (cytosol)

4. 4-hydroxy-2-oxopentanoate pyruvate-lyase, EC 4.1.3.39
   Pyruvate + Acetaldehyde <-> 4-Hydroxy-2-oxovalerate  (cytosol)

5. Phenylpropanoate:NAD+ delta2-oxidoreductase, EC 1.3.1.31
   NADH + H+ + (E)-Cinnamate -> NAD + Phenylpropanoate  (cytosol)

6. 2-phenylacetamide amidohydrolase, EC 3.5.1.4
   H2O + H+ + 2-Phenylacetamide <-> NH3 + PACT  (cytosol)

7. 2-hydroxy-6-ketonona-2,4-dienedioic acid hydrolase, EC 3.7.1.-
   H2O + 2-Hydroxy-6-oxonona-2,4-diene-1,9-dioate -> Succinate + H+ + Oxopent-4-enoate  (cytosol)

8. 2-hydroxy-6-ketononotrienedioate hydrolase, EC 3.7.1.-
   H2O + 2-Hydroxy-6-ketononatrienedioate -> H+ + Fumarate + Oxopent-4-enoate  (cytosol)

9. (S)-3-hydroxyacyl-CoA:NAD+ oxidoreductase, EC 1.1.1.35
   NADH + H+ + 3-Oxoadipyl-CoA -> NAD + (3S)-3-Hydroxyadipyl-CoA  (cytosol)

Subsystem: Phenylalanine metabolism